Highly calcium permeable postsynaptic nicotinic acetylcholine receptors

Organism: Drosophila melanogaster
Source: Reactome R-DME-629594; GO: chemical synaptic transmission (GO:0007268)

Inferred computationally, by protein orthology, from the curated human pathway; names of forms and residue numbers follow that pathway's proteins.

PMID: 14670366

Parent pathway: Postsynaptic nicotinic acetylcholine receptors

Steps in order:

Step 1: Binding of acetylcholine to highly calcium permeable postsynaptic nicotinic acetylcholine receptors
Inputs: Highly calcium permeable postsynaptic nicotinic acetylcholine receptors [plasma membrane] + AcCho [extracellular region]
Outputs: O-acteylcholine bound to calcium permeable postsynaptic nicotinic acetylcholine receptors [plasma membrane]
Where:
  Highly calcium permeable postsynaptic nicotinic acetylcholine receptors = any of Acetylcholine receptor containing alpha7 subunit, Acetylcholine Receptor (homomeric)
  Acetylcholine receptor containing alpha7 subunit = complex of acetylcholine receptor subunits, Homologues of CHRNA7
  acetylcholine receptor subunits = any of Homologues of CHRNA2, nAChRalpha1(32-505), Homologues of CHRNA4, Homologues of CHRNA5, Homologues of CHRNA6, Homologues of CHRNA7, Homologues of CHRNB2, Homologues of CHRNB3, Homologues of CHRNB4
  Homologues of CHRNA2 = any of nAChRalpha4(27-529), nAChRbeta1(27-529), nAChRalpha1(27-529), nAChRalpha2(27-529), nAChRbeta2(27-529), nAChRbeta3(27-529), nAChRalpha3(27-529)
  Homologues of CHRNA4 = any of nAChRalpha4(27-627), nAChRbeta1(27-627), nAChRalpha1(27-627), nAChRalpha2(27-627), nAChRbeta2(27-627), nAChRbeta3(27-627), nAChRalpha3(27-627)
  Homologues of CHRNA5 = any of nAChRalpha4(23-468), nAChRbeta1(23-468), nAChRalpha1(23-468), nAChRalpha2(23-468), nAChRbeta2(23-468), nAChRbeta3(23-468), nAChRalpha3(23-468)
  Homologues of CHRNA6 = any of nAChRalpha4(26-494), nAChRbeta1(26-494), nAChRalpha1(26-494), nAChRalpha2(26-494), nAChRbeta2(26-494), nAChRbeta3(26-494), nAChRalpha3(26-494)
  Homologues of CHRNA7 = any of nAChRalpha5, nAChRalpha7, nAChRalpha6
  Homologues of CHRNB2 = any of nAChRalpha4(26-502), nAChRbeta1(26-502), nAChRalpha1(26-502), nAChRalpha2(26-502), nAChRbeta2(26-502), nAChRbeta3(26-502), nAChRalpha3(26-502)
  Homologues of CHRNB3 = any of nAChRalpha4(22-458), nAChRbeta1(22-458), nAChRalpha1(22-458), nAChRalpha2(22-458), nAChRbeta2(22-458), nAChRbeta3(22-458), nAChRalpha3(22-458)
  Homologues of CHRNB4 = any of nAChRalpha4(22-498), nAChRbeta1(22-498), nAChRalpha1(22-498), nAChRalpha2(22-498), nAChRbeta2(22-498), nAChRbeta3(22-498), nAChRalpha3(22-498)
  Acetylcholine Receptor (homomeric) = complex of 5 Homologues of CHRNA1
  Homologues of CHRNA1 = any of nAChRalpha4(21-457), nAChRbeta1(21-457), nAChRalpha1(21-457), nAChRalpha2(21-457), nAChRbeta2(21-457), nAChRbeta3(21-457), nAChRalpha3(21-457)
  AcCho = acetylcholine
  O-acteylcholine bound to calcium permeable postsynaptic nicotinic acetylcholine receptors = complex of Highly calcium permeable postsynaptic nicotinic acetylcholine receptors, AcCho
PMID: 19059502
Leads to: step 2

Step 2: Activation of highly calcium permeable postsynaptic nicotinic acetylcholine receptors
Inputs: Ca2+ [extracellular region]
Outputs: Ca2+ [cytosol]
Catalysed by: O-acteylcholine bound to calcium permeable postsynaptic nicotinic acetylcholine receptors [plasma membrane], ligand-gated monoatomic ion channel activity
PMID: 12810063, 10945867

Participating genes (10): nAChRalpha1, nAChRalpha2, nAChRalpha3, nAChRalpha4, nAChRalpha5, nAChRalpha6, nAChRalpha7, nAChRbeta1, nAChRbeta2, nAChRbeta3